Gibberellin biosynthesis II (early C-3 hydroxylation)

Organism: Triticum dicoccoides
Source: Plant Reactome R-TDI-1119377; GO: gibberellin biosynthetic process (GO:0009686)

Inferred computationally, by protein orthology, from the curated rice pathway; names of forms and residue numbers follow that pathway's proteins.

Parent pathway: Hormone signaling, transport, and metabolism

Steps in order:

Step 1: GA14+O2+alpha-ketoglutarate->GA37+CO2+succinate
GA14 + O2 + 2OG => GA37 + CO2 + SUCCA
Compartment: cytosol
Where:
  GA14 = gibberellin A14
  2OG = 2-oxoglutarate(2-)
  GA37 = gibberellin A37
  SUCCA = succinate(2-)
Followed by: step 2

Step 2: GA37+alpha-ketoglutarate+O2->GA36+succinate+CO2+H2O
GA37 + 2OG + O2 => GA36 + SUCCA + CO2 + H2O
Compartment: cytosol
Where:
  GA36 = gibberellin A36
Followed by: step 3

Step 3: GA36+O2+alpha-ketoglutarate->GA4+succinate+CO2
GA36 + O2 + 2OG => GA4 + SUCCA + CO2
Compartment: cytosol
Where:
  GA4 = gibberellin A4